S-adenosyl-L-methionine biosynthesis in Fusobacterium necrogenes

Class: Amino-acid biosynthesis. Proteins placed by automatic annotation (unreviewed entries).

Sub-pathway: S-adenosyl-L-methionine from L-methionine
Step 1 of 1: methionine adenosyltransferase (EC 2.5.1.6). Genes: metK (NCTC10723_01351, A0A377GY52)
  L-methionine + ATP + H2O = S-adenosyl-L-methionine + phosphate + diphosphate [RHEA:21080]
